Inositol phosphate metabolism - Pseudomonas rhizosphaerae
KEGG pathway prh00562
Organism: Pseudomonas rhizosphaerae (Prokaryotes > Bacteria > other Gammaproteobacteria > Pseudomonas)
Derived from the reference map by orthology, which does not show that the pathway is active here.
Class: Metabolism > Carbohydrate metabolism

[Reactions]
  1D-myo-Inositol 3-phosphate => myo-Inositol. 1D-myo-Inositol 3-phosphate + H2O <=> myo-Inositol + Orthophosphate (R01187, EC 3.1.3.25). Catalysed by myo-inositol-1(or 4)-monophosphatase: LT40_03510.
  Inositol 1-phosphate => myo-Inositol. Inositol 1-phosphate + H2O <=> myo-Inositol + Orthophosphate (R01185, EC 3.1.3.25). Catalysed by myo-inositol-1(or 4)-monophosphatase: LT40_03510.
  3-Oxopropanoate => Acetyl-CoA. 3-Oxopropanoate + CoA + NAD+ <=> Acetyl-CoA + CO2 + NADH + H+ (R00705, EC 1.2.1.18, 1.2.1.27). Catalysed by malonate-semialdehyde dehydrogenase (acetylating) / methylmalonate-semialdehyde dehydrogenase: LT40_13435, LT40_13485.
  3-Oxopropanoate => Acetyl-CoA. 3-Oxopropanoate + CoA + NADP+ <=> Acetyl-CoA + CO2 + NADPH + H+ (R00706, EC 1.2.1.18). Catalysed by malonate-semialdehyde dehydrogenase (acetylating) / methylmalonate-semialdehyde dehydrogenase: LT40_13435, LT40_13485.
  Glycerone phosphate => D-Glyceraldehyde 3-phosphate. D-Glyceraldehyde 3-phosphate <=> Glycerone phosphate (R01015, EC 5.3.1.1). Catalysed by triosephosphate isomerase (TIM): LT40_13165.
  myo-Inositol 4-phosphate => myo-Inositol. myo-Inositol 4-phosphate + H2O <=> myo-Inositol + Orthophosphate (R01186, EC 3.1.3.25). Catalysed by myo-inositol-1(or 4)-monophosphatase: LT40_03510.
